A KEGG organism pathway
Organism: Corynebacterium riegelii (Prokaryotes > Bacteria > Actinomycetota > Corynebacterium)
Derived from the reference map by orthology, which does not show that the pathway is active here.
Only part of this genome's gene assignments is listed here.

## Genes
- AK829_08255: 50S ribosomal protein L10 [K02864]
- AK829_07950: 50S ribosomal protein L18 [K02881]
- AK829_08090: 50S ribosomal protein L22 [K02890]
- AK829_07940: 50S ribosomal protein L30 [K02907]
- AK829_00075: 50S ribosomal protein L36 [K02919]
- AK829_08110: 50S ribosomal protein L4 [K02926]
- AK829_07990: 50S ribosomal protein L5 [K02931]
- rpsA (AK829_04000): small subunit ribosomal protein S1 [K02945]

The pathway described above: Ribosome - Corynebacterium riegelii
KEGG pathway crie03010
Class: Genetic Information Processing > Translation
